One subsystem of EMBL GEMs Alkalibacillus haloalkaliphilus C5, a genome-scale metabolic model of Alkalibacillus haloalkaliphilus C5: 18 reactions and 19 genes.
The model file names no subsystems; reactions are grouped by the subsystem or pathway that their identifiers have in BiGG, VMH, KEGG or MetaCyc, so a group may be only a fragment of its pathway.

- L-Aspartate + Carbamoyl phosphate => N-Carbamoyl-L-aspartate + H+ + Phosphate in the cytosol. Aspartate carbamoyltransferase (EC 2.1.3.2), encoded by WP_017186655.1.
- (S)-Dihydroorotate + H2O <=> N-Carbamoyl-L-aspartate + H+ in the cytosol. Dihydroorotase (EC 3.5.2.3), encoded by WP_017186538.1 or WP_017186654.1 or WP_083834225.1.
- ATP + L-Glutamine + H2O + UTP => ADP + CTP + L-Glutamate + 2 H+ + Phosphate in the cytosol. CTP synthase (glutamine) (EC 6.3.4.2), encoded by WP_017185083.1 or WP_017186207.1.
- (S)-Dihydroorotate + O2 => Hydrogen peroxide + Orotate in the cytosol. Dihydoorotic acid dehydrogenase  irreversible (EC 1.3.99.11), no gene assigned.
- Orotidine 5'-phosphate + Diphosphate <=> Orotate + 5-Phospho-alpha-D-ribose 1-diphosphate in the cytosol. Orotate phosphoribosyltransferase (EC 2.4.2.10), encoded by WP_017186646.1.
- L-Glutamine + H2O + 5-Phospho-alpha-D-ribose 1-diphosphate => L-Glutamate + Diphosphate + 5-Phospho-beta-D-ribosylamine in the cytosol. Glutamine phosphoribosyldiphosphate amidotransferase (EC 2.4.2.14), encoded by WP_017187248.1.
- ATP + Glycine + 5-Phospho-beta-D-ribosylamine <=> ADP + N1-(5-Phospho-D-ribosyl)glycinamide + H+ + Phosphate in the cytosol. Phosphoribosylglycinamide synthase (EC 6.3.4.13), encoded by WP_017187252.1.
- 10-Formyltetrahydrofolate + N1-(5-Phospho-D-ribosyl)glycinamide <=> N2-Formyl-N1-(5-phospho-D-ribosyl)glycinamide + H+ + 5,6,7,8-Tetrahydrofolate in the cytosol. Phosphoribosylglycinamide formyltransferase (EC 2.1.2.2), encoded by WP_017187250.1.
- 10-Formyltetrahydrofolate + 5-Amino-1-(5-Phospho-D-ribosyl)imidazole-4-carboxamide <=> 5-Formamido-1-(5-phospho-D-ribosyl)imidazole-4-carboxamide + 5,6,7,8-Tetrahydrofolate in the cytosol. Phosphoribosylaminoimidazolecarboxamide formyltransferase (EC 2.1.2.3), encoded by WP_017187251.1.
- H+ + Orotidine 5'-phosphate => CO2 + UMP in the cytosol. Orotidine-5'-phosphate decarboxylase (EC 4.1.1.23), encoded by WP_017186647.1.
- 5-amino-1-(5-phospho-D-ribosyl)imidazole-4-carboxylate + L-Aspartate + ATP => (S)-2-[5-Amino-1-(5-phospho-D-ribosyl)imidazole-4-carboxamido]succinate + ADP + H+ + Phosphate in the cytosol. Phosphoribosylaminoimidazolesuccinocarboxamide synthase (EC 6.3.2.6), encoded by WP_017187078.1.
- (S)-2-[5-Amino-1-(5-phospho-D-ribosyl)imidazole-4-carboxamido]succinate <=> 5-Amino-1-(5-Phospho-D-ribosyl)imidazole-4-carboxamide + Fumarate in the cytosol. Adenylosuccinate lyase (EC 4.3.2.2), encoded by WP_017187079.1.
- N6-(1,2-Dicarboxyethyl)-AMP <=> AMP + Fumarate in the cytosol. Adenylsuccinate lyase (EC 4.3.2.2), encoded by WP_017187079.1.
- L-Aspartate + GTP + IMP => N6-(1,2-Dicarboxyethyl)-AMP + GDP + 2 H+ + Phosphate in the cytosol. Adenylosuccinate synthase (EC 6.3.4.4), encoded by WP_017187011.1.
- DATP + GMP <=> DADP + GDP in the cytosol. Guanylate kinase  GMPdATP (EC 2.7.4.8), encoded by WP_017186427.1.
- GMP + 2 H+ + Nicotinamide adenine dinucleotide phosphate - reduced => IMP + Nicotinamide adenine dinucleotide phosphate + Ammonium in the cytosol. GMP reductase (EC 1.7.1.7), encoded by WP_017185121.1.
- H2O + IMP + Nicotinamide adenine dinucleotide => H+ + Nicotinamide adenine dinucleotide - reduced + Xanthosine 5'-phosphate in the cytosol. IMP dehydrogenase (EC 1.1.1.205), encoded by WP_017185204.1.
- ATP + L-Glutamine + H2O + Xanthosine 5'-phosphate => AMP + L-Glutamate + GMP + 2 H+ + Diphosphate in the cytosol. GMP synthase (EC 6.3.5.2), encoded by WP_083834247.1.

Subsystem: Purine and Pyrimidine Biosynthesis